A KEGG organism pathway
Organism: Planococcus daihaiensis (Prokaryotes > Bacteria > Bacilli > Planococcus)
Derived from the reference map by orthology, which does not show that the pathway is active here.
Only part of this genome's gene assignments is listed here.

[Genes]
  rplK (DHX103_08245): large subunit ribosomal protein L11 [K02867]
  rplN (DHX103_08400): large subunit ribosomal protein L14 [K02874]
  rplP (DHX103_08385): large subunit ribosomal protein L16 [K02878]
  rplX (DHX103_08405): large subunit ribosomal protein L24 [K02895]
  rpmB (DHX103_01710): large subunit ribosomal protein L28 [K02902]
  rplC (DHX103_08350): large subunit ribosomal protein L3 [K02906]
  rpmG (DHX103_06900): large subunit ribosomal protein L33 [K02913]
  rpmG (DHX103_15705): large subunit ribosomal protein L33 [K02913]
  rpmJ (DHX103_08465): large subunit ribosomal protein L36 [K02919]
  rpsL (DHX103_08280): small subunit ribosomal protein S12 [K02950]
  rpsS (DHX103_08370): small subunit ribosomal protein S19 [K02965]
  rpsB (DHX103_01545): small subunit ribosomal protein S2 [K02967]
  rpsG (DHX103_08285): small subunit ribosomal protein S7 [K02992]
  rpsH (DHX103_08420): small subunit ribosomal protein S8 [K02994]

This pathway is Ribosome - Planococcus daihaiensis.
KEGG pathway pdai03010
Class: Genetic Information Processing > Translation
